Fatty acid biosynthesis - Congregicoccus parvus
KEGG pathway oba00061
Organism: Congregicoccus parvus (Prokaryotes > Bacteria > Verrucomicrobiota > Congregicoccus)
Derived from the reference map by orthology, which does not show that the pathway is active here.
Only part of this genome's gene assignments is listed here.
Class: Metabolism > Lipid metabolism

Fatty acid biosynthesis, elongation (module M00083, complete in this genome)
Step 1: Acetyl-[acyl-carrier protein] + Malonyl-[acyl-carrier protein] => Acetoacetyl-[acp]. Acetyl-[acyl-carrier protein] + Malonyl-[acyl-carrier protein] <=> Acetoacetyl-[acp] + CO2 + Acyl-carrier protein (R04355, EC 2.3.1.179, 2.3.1.41). Catalysed by 3-oxoacyl-[acyl-carrier-protein] synthase I: fabB_1 (ASA1KI_20030), fabB_2 (ASA1KI_43330), ASA1KI_43350; 3-oxoacyl-[acyl-carrier-protein] synthase II: ASA1KI_28750, fabF_1 (ASA1KI_37300), fabF_2 (ASA1KI_45080).
Step 2: Acetoacetyl-[acp] <=> (3R)-3-Hydroxybutanoyl-[acyl-carrier protein]. (3R)-3-Hydroxybutanoyl-[acyl-carrier protein] + NADP+ <=> Acetoacetyl-[acp] + NADPH + H+ (R04533, EC 1.1.1.100). Catalysed by 3-oxoacyl-[acyl-carrier protein] reductase: fabG_2 (ASA1KI_45100).
Step 3: (3R)-3-Hydroxybutanoyl-[acyl-carrier protein] <=> But-2-enoyl-[acyl-carrier protein]. (3R)-3-Hydroxybutanoyl-[acyl-carrier protein] <=> But-2-enoyl-[acyl-carrier protein] + H2O (R04428, EC 4.2.1.59). Catalysed by 3-hydroxyacyl-[acyl-carrier-protein] dehydratase: fabZ (ASA1KI_28830); UDP-3-O-[3-hydroxymyristoyl] N-acetylglucosamine deacetylase / 3-hydroxyacyl-[acyl-carrier-protein] dehydratase: ASA1KI_44820.
Step 4: But-2-enoyl-[acyl-carrier protein] <=> Butyryl-[acp]. Reaction R04429 or R04430.
Step 5: Butyryl-[acp] + Malonyl-[acyl-carrier protein] => 3-Oxohexanoyl-[acp]. Butyryl-[acp] + Malonyl-[acyl-carrier protein] <=> 3-Oxohexanoyl-[acp] + CO2 + Acyl-carrier protein (R04952, EC 2.3.1.179, 2.3.1.41). Catalysed by 3-oxoacyl-[acyl-carrier-protein] synthase I: fabB_1, fabB_2, ASA1KI_43350; 3-oxoacyl-[acyl-carrier-protein] synthase II: ASA1KI_28750, fabF_1, fabF_2.
Step 6: 3-Oxohexanoyl-[acp] <=> (3R)-3-Hydroxyhexanoyl-[acyl-carrier protein]. (3R)-3-Hydroxyhexanoyl-[acyl-carrier protein] + NADP+ <=> 3-Oxohexanoyl-[acp] + NADPH + H+ (R04953, EC 1.1.1.100). Catalysed by 3-oxoacyl-[acyl-carrier protein] reductase: fabG_2.
Step 7: (3R)-3-Hydroxyhexanoyl-[acyl-carrier protein] <=> trans-Hex-2-enoyl-[acp]. (3R)-3-Hydroxyhexanoyl-[acyl-carrier protein] <=> trans-Hex-2-enoyl-[acp] + H2O (R04954, EC 4.2.1.59). Catalysed by 3-hydroxyacyl-[acyl-carrier-protein] dehydratase: fabZ; UDP-3-O-[3-hydroxymyristoyl] N-acetylglucosamine deacetylase / 3-hydroxyacyl-[acyl-carrier-protein] dehydratase: ASA1KI_44820.
Step 8: trans-Hex-2-enoyl-[acp] <=> Hexanoyl-[acp]. Reaction R04955 or R04956.
Step 9: Hexanoyl-[acp] + Malonyl-[acyl-carrier protein] => 3-Oxooctanoyl-[acp]. Hexanoyl-[acp] + Malonyl-[acyl-carrier protein] <=> 3-Oxooctanoyl-[acp] + CO2 + Acyl-carrier protein (R04957, EC 2.3.1.179, 2.3.1.41). Catalysed by 3-oxoacyl-[acyl-carrier-protein] synthase I: fabB_1, fabB_2, ASA1KI_43350; 3-oxoacyl-[acyl-carrier-protein] synthase II: ASA1KI_28750, fabF_1, fabF_2.
Step 10: 3-Oxooctanoyl-[acp] <=> (3R)-3-Hydroxyoctanoyl-[acyl-carrier protein]. (3R)-3-Hydroxyoctanoyl-[acyl-carrier protein] + NADP+ <=> 3-Oxooctanoyl-[acp] + NADPH + H+ (R04536, EC 1.1.1.100). Catalysed by 3-oxoacyl-[acyl-carrier protein] reductase: fabG_2.
Step 11: (3R)-3-Hydroxyoctanoyl-[acyl-carrier protein] <=> trans-Oct-2-enoyl-[acp]. (3R)-3-Hydroxyoctanoyl-[acyl-carrier protein] <=> trans-Oct-2-enoyl-[acp] + H2O (R04537, EC 4.2.1.59). Catalysed by 3-hydroxyacyl-[acyl-carrier-protein] dehydratase: fabZ; UDP-3-O-[3-hydroxymyristoyl] N-acetylglucosamine deacetylase / 3-hydroxyacyl-[acyl-carrier-protein] dehydratase: ASA1KI_44820.
Step 12: trans-Oct-2-enoyl-[acp] <=> Octanoyl-[acp]. Reaction R04958 or R04959.
Step 13: Octanoyl-[acp] + Malonyl-[acyl-carrier protein] => 3-Oxodecanoyl-[acp]. Octanoyl-[acp] + Malonyl-[acyl-carrier protein] <=> 3-Oxodecanoyl-[acp] + CO2 + Acyl-carrier protein (R04960, EC 2.3.1.179, 2.3.1.41). Catalysed by 3-oxoacyl-[acyl-carrier-protein] synthase I: fabB_1, fabB_2, ASA1KI_43350; 3-oxoacyl-[acyl-carrier-protein] synthase II: ASA1KI_28750, fabF_1, fabF_2.
Step 14: 3-Oxodecanoyl-[acp] <=> (3R)-3-Hydroxydecanoyl-[acyl-carrier protein]. (3R)-3-Hydroxydecanoyl-[acyl-carrier protein] + NADP+ <=> 3-Oxodecanoyl-[acp] + NADPH (R04534, EC 1.1.1.100). Catalysed by 3-oxoacyl-[acyl-carrier protein] reductase: fabG_2.
Step 15: (3R)-3-Hydroxydecanoyl-[acyl-carrier protein] <=> trans-Dec-2-enoyl-[acp]. (3R)-3-Hydroxydecanoyl-[acyl-carrier protein] <=> trans-Dec-2-enoyl-[acp] + H2O (R04535, EC 4.2.1.59). Catalysed by 3-hydroxyacyl-[acyl-carrier-protein] dehydratase: fabZ; UDP-3-O-[3-hydroxymyristoyl] N-acetylglucosamine deacetylase / 3-hydroxyacyl-[acyl-carrier-protein] dehydratase: ASA1KI_44820.
Step 16: trans-Dec-2-enoyl-[acp] <=> Decanoyl-[acp]. Reaction R04961 or R04962.
Step 17: Decanoyl-[acp] + Malonyl-[acyl-carrier protein] => 3-Oxododecanoyl-[acp]. Decanoyl-[acp] + Malonyl-[acyl-carrier protein] <=> 3-Oxododecanoyl-[acp] + CO2 + Acyl-carrier protein (R04963, EC 2.3.1.179, 2.3.1.41). Catalysed by 3-oxoacyl-[acyl-carrier-protein] synthase I: fabB_1, fabB_2, ASA1KI_43350; 3-oxoacyl-[acyl-carrier-protein] synthase II: ASA1KI_28750, fabF_1, fabF_2.
Step 18: 3-Oxododecanoyl-[acp] <=> (3R)-3-Hydroxydodecanoyl-[acyl-carrier protein]. (3R)-3-Hydroxydodecanoyl-[acyl-carrier protein] + NADP+ <=> 3-Oxododecanoyl-[acp] + NADPH + H+ (R04964, EC 1.1.1.100). Catalysed by 3-oxoacyl-[acyl-carrier protein] reductase: fabG_2.
Step 19: (3R)-3-Hydroxydodecanoyl-[acyl-carrier protein] <=> trans-Dodec-2-enoyl-[acp]. (3R)-3-Hydroxydodecanoyl-[acyl-carrier protein] <=> trans-Dodec-2-enoyl-[acp] + H2O (R04965, EC 4.2.1.59). Catalysed by 3-hydroxyacyl-[acyl-carrier-protein] dehydratase: fabZ; UDP-3-O-[3-hydroxymyristoyl] N-acetylglucosamine deacetylase / 3-hydroxyacyl-[acyl-carrier-protein] dehydratase: ASA1KI_44820.
Step 20: trans-Dodec-2-enoyl-[acp] <=> Dodecanoyl-[acyl-carrier protein]. Reaction R04724 or R04725.
Step 21: Dodecanoyl-[acyl-carrier protein] + Malonyl-[acyl-carrier protein] => 3-Oxotetradecanoyl-[acp]. Dodecanoyl-[acyl-carrier protein] + Malonyl-[acyl-carrier protein] <=> 3-Oxotetradecanoyl-[acp] + CO2 + Acyl-carrier protein (R04726, EC 2.3.1.179, 2.3.1.41). Catalysed by 3-oxoacyl-[acyl-carrier-protein] synthase I: fabB_1, fabB_2, ASA1KI_43350; 3-oxoacyl-[acyl-carrier-protein] synthase II: ASA1KI_28750, fabF_1, fabF_2.
Step 22: 3-Oxotetradecanoyl-[acp] <=> (3R)-3-Hydroxytetradecanoyl-[acyl-carrier protein]. (3R)-3-Hydroxytetradecanoyl-[acyl-carrier protein] + NADP+ <=> 3-Oxotetradecanoyl-[acp] + NADPH + H+ (R04566, EC 1.1.1.100). Catalysed by 3-oxoacyl-[acyl-carrier protein] reductase: fabG_2.
Step 23: (3R)-3-Hydroxytetradecanoyl-[acyl-carrier protein] <=> trans-Tetradec-2-enoyl-[acp]. (3R)-3-Hydroxytetradecanoyl-[acyl-carrier protein] <=> trans-Tetradec-2-enoyl-[acp] + H2O (R04568, EC 4.2.1.59). Catalysed by 3-hydroxyacyl-[acyl-carrier-protein] dehydratase: fabZ; UDP-3-O-[3-hydroxymyristoyl] N-acetylglucosamine deacetylase / 3-hydroxyacyl-[acyl-carrier-protein] dehydratase: ASA1KI_44820.
Step 24: trans-Tetradec-2-enoyl-[acp] <=> Tetradecanoyl-[acp]. Reaction R04966 or R04967.
Step 25: Tetradecanoyl-[acp] + Malonyl-[acyl-carrier protein] => 3-Oxohexadecanoyl-[acp]. Tetradecanoyl-[acp] + Malonyl-[acyl-carrier protein] <=> 3-Oxohexadecanoyl-[acp] + CO2 + Acyl-carrier protein (R04968, EC 2.3.1.179, 2.3.1.41). Catalysed by 3-oxoacyl-[acyl-carrier-protein] synthase I: fabB_1, fabB_2, ASA1KI_43350; 3-oxoacyl-[acyl-carrier-protein] synthase II: ASA1KI_28750, fabF_1, fabF_2.
Step 26: 3-Oxohexadecanoyl-[acp] <=> (3R)-3-Hydroxypalmitoyl-[acyl-carrier protein]. (3R)-3-Hydroxypalmitoyl-[acyl-carrier protein] + NADP+ <=> 3-Oxohexadecanoyl-[acp] + NADPH + H+ (R04543, EC 1.1.1.100). Catalysed by 3-oxoacyl-[acyl-carrier protein] reductase: fabG_2.
Step 27: (3R)-3-Hydroxypalmitoyl-[acyl-carrier protein] <=> trans-Hexadec-2-enoyl-[acp]. (3R)-3-Hydroxypalmitoyl-[acyl-carrier protein] <=> trans-Hexadec-2-enoyl-[acp] + H2O (R04544, EC 4.2.1.59). Catalysed by 3-hydroxyacyl-[acyl-carrier-protein] dehydratase: fabZ; UDP-3-O-[3-hydroxymyristoyl] N-acetylglucosamine deacetylase / 3-hydroxyacyl-[acyl-carrier-protein] dehydratase: ASA1KI_44820.
Step 28: trans-Hexadec-2-enoyl-[acp] <=> Hexadecanoyl-[acp]. Reaction R04969 or R04970.

Further reactions
  Acetyl-CoA <=> Malonyl-CoA. ATP + Acetyl-CoA + HCO3- <=> ADP + Orthophosphate + Malonyl-CoA (R00742, EC 6.4.1.2). Catalysed by acetyl-CoA carboxylase, biotin carboxylase subunit: accC (ASA1KI_04530); acetyl-CoA carboxylase carboxyl transferase subunit alpha: ASA1KI_18720; acetyl-CoA carboxylase carboxyl transferase subunit beta: accD (ASA1KI_18240).
  Malonyl-CoA => Malonyl-[acyl-carrier protein]. Malonyl-CoA + Acyl-carrier protein <=> CoA + Malonyl-[acyl-carrier protein] (R01626, EC 2.3.1.39). Catalysed by [acyl-carrier-protein] S-malonyltransferase: fabD (ASA1KI_30830).
  Acyl-[acyl-carrier protein] + Malonyl-[acyl-carrier protein] => 3-Oxoacyl-[acyl-carrier protein]. Acyl-[acyl-carrier protein] + Malonyl-[acyl-carrier protein] <=> 3-Oxoacyl-[acyl-carrier protein] + CO2 + Acyl-carrier protein (R02768, EC 2.3.1.179, 2.3.1.41). Catalysed by 3-oxoacyl-[acyl-carrier-protein] synthase I: fabB_1, fabB_2, ASA1KI_43350; 3-oxoacyl-[acyl-carrier-protein] synthase II: ASA1KI_28750, fabF_1, fabF_2.
  3-Oxoacyl-[acyl-carrier protein] <=> (3R)-3-Hydroxyacyl-[acyl-carrier protein]. (3R)-3-Hydroxyacyl-[acyl-carrier protein] + NADP+ <=> 3-Oxoacyl-[acyl-carrier protein] + NADPH + H+ (R02767, EC 1.1.1.100). Catalysed by 3-oxoacyl-[acyl-carrier protein] reductase: fabG_2.
  (3R)-3-Hydroxyacyl-[acyl-carrier protein] <=> trans-2,3-Dehydroacyl-[acyl-carrier protein]. (3R)-3-Hydroxyacyl-[acyl-carrier protein] <=> trans-2,3-Dehydroacyl-[acyl-carrier protein] + H2O (R10208, EC 4.2.1.59). Catalysed by 3-hydroxyacyl-[acyl-carrier-protein] dehydratase: fabZ; UDP-3-O-[3-hydroxymyristoyl] N-acetylglucosamine deacetylase / 3-hydroxyacyl-[acyl-carrier-protein] dehydratase: ASA1KI_44820.
  Hexadecanoyl-[acp] + Malonyl-[acyl-carrier protein] => 3-Oxostearoyl-[acp]. Hexadecanoyl-[acp] + Malonyl-[acyl-carrier protein] <=> 3-Oxostearoyl-[acp] + Acyl-carrier protein + CO2 (R07762, EC 2.3.1.179, 2.3.1.41). Catalysed by 3-oxoacyl-[acyl-carrier-protein] synthase I: fabB_1, fabB_2, ASA1KI_43350; 3-oxoacyl-[acyl-carrier-protein] synthase II: ASA1KI_28750, fabF_1, fabF_2.
  3-Oxostearoyl-[acp] <=> (3R)-3-Hydroxyoctadecanoyl-[acyl-carrier protein]. 3-Oxostearoyl-[acp] + NADPH + H+ <=> (3R)-3-Hydroxyoctadecanoyl-[acyl-carrier protein] + NADP+ (R07763, EC 1.1.1.100). Catalysed by 3-oxoacyl-[acyl-carrier protein] reductase: fabG_2.
  (3R)-3-Hydroxyoctadecanoyl-[acyl-carrier protein] <=> (2E)-Octadecenoyl-[acp]. (3R)-3-Hydroxyoctadecanoyl-[acyl-carrier protein] <=> (2E)-Octadecenoyl-[acp] + H2O (R07764, EC 2.3.1.-, 4.2.1.-). Catalysed by 3-hydroxyacyl-[acyl-carrier-protein] dehydratase: fabZ.

Modules complete in this genome
  Fatty acid biosynthesis, elongation (M00083)
